Organism: Setaria italica
Source: MapMan bin assignment (PLAZA 5.0)

Glutathione S-conjugate transporter (1):
Seita.7G241100

MapMan bin: External stimuli response > toxic compounds > arsenic > vacuolar sequestration
Identifier: 26.7.2.4
Parent bin: External stimuli response > toxic compounds > arsenic
Child terms with annotated genes: External stimuli response > toxic compounds > arsenic > vacuolar sequestration > glutathione S-conjugate transporter (1)
